Organism: Mucilaginibacter hurinus. Proteins placed by automatic annotation (unreviewed entries).

Sub-pathway: S-adenosyl-L-methionine from L-methionine
Step 1 of 1: methionine adenosyltransferase (EC 2.5.1.6). Genes: metK (DJ568_12215, A0A367GNG6)
  L-methionine + ATP + H2O = S-adenosyl-L-methionine + phosphate + diphosphate [RHEA:21080]

Pathway: S-adenosyl-L-methionine biosynthesis (amino-acid biosynthesis) in Mucilaginibacter hurinus.
